Translation factors in Candidatus Giovannonibacteria bacterium

Genome GCA_016432405.1 (Other_Bacteria); 10 of 21 orthologous groups present.

- TufA, Translation elongation factor EF-Tu, a GTPase (COG0050): HYW15_00270 (QQG42652.1, 397 aa)
- Pth, Peptidyl-tRNA hydrolase (COG0193; EC 3.1.1.29): HYW15_01215 (QQG42813.1, 185 aa)
- PrfA, Protein chain release factor RF1 (COG0216): HYW15_02825 (QQG42417.1, 322 aa), HYW15_02840 (QQG42420.1, 55 aa)
- Efp, Translation elongation factor P (EF-P)/translation initiation factor 5A (eIF-5A) (COG0231): HYW15_02010 (QQG42961.1, 197 aa)
- Tsf, Translation elongation factor EF-Ts (COG0264): HYW15_02810 (QQG42414.1, 150 aa)
- InfC, Translation initiation factor IF-3 (COG0290): HYW15_03810 (QQG42594.1, 152 aa)
- InfA, Translation initiation factor IF-1 (COG0361): HYW15_02165 (QQG42301.1, 73 aa)
- FusA, Translation elongation factor EF-G, a GTPase (COG0480): HYW15_00280 (QQG42654.1, 700 aa)
- InfB, Translation initiation factor IF-2, a GTPase (COG0532): HYW15_01090 (QQG42792.1, 475 aa)
- PrfB, Protein chain release factor PrfB (COG1186): HYW15_03365 (QQG42518.1, 334 aa)
Not found in this genome: SUI1 (COG0023), SUI2 (COG1093), GCD2 (COG1184), eRF1 (COG1503), GCD7 (COG1601), TIF6 (COG1976), EFB1 (COG2092), SelB (COG3276), PrfC (COG4108), TEF1 (COG5256), GCD11 (COG5257)
